Organism: Cricetibacter osteomyelitidis. Proteins placed by automatic annotation (unreviewed entries).

Sub-pathway: FMN from riboflavin (ATP route)
Step 1 of 1: riboflavin kinase (EC 2.7.1.26); FAD synthase (EC 2.7.7.2). Genes: EDC44_1325 (A0A4R2SQ96)
  riboflavin + ATP = FMN + ADP + H(+) [RHEA:14357]
  FMN + ATP + H(+) = FAD + diphosphate [RHEA:17237]

Pathway: FMN biosynthesis (cofactor biosynthesis) in Cricetibacter osteomyelitidis.
